Secondary metabolism > terpenoids > isoprenyl diphosphate biosynthesis > geranyl diphosphate synthase complex
Trochodendron aralioides, MapMan bin assignment (PLAZA 5.0)

Identifier: 9.1.3.1
Parent bin: Secondary metabolism > terpenoids > isoprenyl diphosphate biosynthesis
Child terms with annotated genes: Secondary metabolism > terpenoids > isoprenyl diphosphate biosynthesis > geranyl diphosphate synthase complex > catalytic subunit LSU/IDS11 (2)

Secondary metabolism > terpenoids > isoprenyl diphosphate biosynthesis > geranyl diphosphate synthase complex > catalytic subunit LSU/IDS11 (2):
TAR381G0908, TAR625G0871
